S-adenosylmethioninamine biosynthesis in Acidaminobacter hydrogenoformans DSM 2784

Class: Amine and polyamine biosynthesis. Proteins placed by automatic annotation (unreviewed entries).

Sub-pathway: S-adenosylmethioninamine from S-adenosyl-L-methionine
Step 1 of 1: adenosylmethionine decarboxylase (EC 4.1.1.50). Genes: speD (SAMN03080599_00728, A0A1G5RV49)
  S-adenosyl-L-methionine + H(+) = S-adenosyl 3-(methylsulfanyl)propylamine + CO2 [RHEA:15981]
